Protein homeostasis > ubiquitin-proteasome system > membrane-associated protein degradation > CDC48-NPL4-UFD1 chaperone complex > platform ATPase component CDC48
Beta vulgaris, MapMan bin assignment (PLAZA 5.0)

Identifier: 19.2.4.1.1
Parent bin: Protein homeostasis > ubiquitin-proteasome system > membrane-associated protein degradation > CDC48-NPL4-UFD1 chaperone complex

Genes assigned to this bin (7):
EL10Ac8g19480, EL10Ac8g19481, EL10Ac6g15010, EL10Ac7g16618, EL10Ac4g09855, EL10Ac1g00438, EL10Ac6g14175
